Lipoprotein biosynthesis (N-acyl transfer) in Halopseudomonas bauzanensis

Class: Protein modification. Proteins placed by automatic annotation (unreviewed entries).

Member: apolipoprotein N-acyltransferase (EC 2.3.1.269). Genes: lnt (SAMN04487855_0733, A0A031MEY6), lnt (SAMN04487855_1188, A0A1I4KHA1)
  N-terminal S-1,2-diacyl-sn-glyceryl-L-cysteinyl-[lipoprotein] + a glycerophospholipid = N-acyl-S-1,2-diacyl-sn-glyceryl-L-cysteinyl-[lipoprotein] + a 2-acyl-sn-glycero-3-phospholipid + H(+) [RHEA:48228]
